# Intracellular Signalling Through Histamine H2 Receptor and Histamine (SMP0107995, PW109036)

Organism: Bos taurus
Category: Metabolite Pathway / Signaling
Propagated by homology from SMP0000335

## Summary
Histamine is an organic nitrogenous compound that is involved in local immune responses and it is a neurotransmitter for brain. Histamine can mediate various actions by interacting with histamine receptors (H1, H2, H3 and H4). The H2 receptor activates G(s) proteins which lead to the activation of adenylyl cyclase which produces the secondary messenger cAMP. cAMP activates PKA (protein kinase A) which phosphorylates downstream effectors that lead to a specific cellular response.

## Reactions
1. Unknown => Unknown (the change is not specified); in Cytosol
2. Unknown => Unknown + Phosphate; catalyst: cAMP-dependent protein kinase catalytic subunit beta (PRKACB); EC 2.7.11.11; in Nucleus
3. Unknown + Phosphate => Unknown; catalyst: Serine/threonine-protein phosphatase PP1-alpha catalytic subunit (PPP1CA); EC 3.1.3.16; in Nucleus
4. Unknown + Guanosine triphosphate => Guanosine diphosphate + Unknown + Guanine nucleotide-binding protein gamma-beta (GNGT1, GNB1); catalyst: Guanine nucleotide-binding protein alpha-beta-gamma (GNGT1, GNAS, GNB1); in Cytosol
5. Cyclic AMP-responsive element-binding protein 1 (CREB1) => Phosphate + Cyclic AMP-responsive element-binding protein 1 (CREB1); catalyst: cAMP-dependent protein kinase catalytic subunit beta (PRKACB); EC 2.7.11.11; in Nucleus
6. Phosphate + Cyclic AMP-responsive element-binding protein 1 (CREB1) => Cyclic AMP-responsive element-binding protein 1 (CREB1); catalyst: Serine/threonine-protein phosphatase PP1-alpha catalytic subunit (PPP1CA); EC 3.1.3.16; in Nucleus
7. Transport: Histamine [Extracellular Space] => Histamine [Cytosol]
8. Adenosine triphosphate => Pyrophosphate + cAMP; EC 4.6.1.1; in Cytosol
9. cAMP => cAMP-dependent protein kinase catalytic subunit beta (PRKACB) + cAMP; catalyst: cAMP-dependent protein kinase catalytic subunit beta (PRKACB); EC 2.7.11.11; in Cytosol

## Linked pathways
Cytokine production via cAMP; Smooth muscle relaxation via cAMP; T-cell proliferation via cAMP; Antibody production via cAMP; Gastric acid scretion via cAMP

## Proteins
Serine/threonine-protein phosphatase PP1-alpha catalytic subunit (PPP1CA, Q3T0E7); Cyclic AMP-responsive element-binding protein 1 (CREB1, O18957); Guanine nucleotide-binding protein G(s) subunit alpha isoforms short (GNAS, Q3SZE7); Guanine nucleotide-binding protein G(I)/G(S)/G(T) subunit beta-1 (GNB1, Q3MHF1); cAMP-dependent protein kinase catalytic subunit beta (PRKACB, P24256); Guanine nucleotide-binding protein G(T) subunit gamma-T1 (GNGT1, P02698)

## Metabolites
Adenosine triphosphate; Guanosine diphosphate; Guanosine triphosphate; Histamine; Phosphate; Pyrophosphate; cAMP

## References
PMID 3080331, PMID 3081893, PMID 3015900, PMID 7493986, PMID 3083416, PMID 2414128, PMID 12486123, PMID 8557110, PMID 3023347, PMID 2002051, PMID 9521123